L-leucine biosynthesis in Salinivirga cyanobacteriivorans

Class: Amino-acid biosynthesis. Proteins placed by automatic annotation (unreviewed entries).

Sub-pathway: L-leucine from 3-methyl-2-oxobutanoate
Step 2 of 4: 3-isopropylmalate dehydratase (EC 4.2.1.33). Genes: hacA_1 (L21SP5_02622, A0A0S2I232)
  (2R,3S)-3-isopropylmalate = (2S)-2-isopropylmalate [RHEA:32287]
Step 4 of 4: branched-chain-amino-acid transaminase (EC 2.6.1.42). Genes: ilvE (L21SP5_01907, A0A0S2HZQ4)
  L-leucine + 2-oxoglutarate = 4-methyl-2-oxopentanoate + L-glutamate [RHEA:18321]
  L-valine + 2-oxoglutarate = 3-methyl-2-oxobutanoate + L-glutamate [RHEA:24813]
  L-isoleucine + 2-oxoglutarate = (S)-3-methyl-2-oxopentanoate + L-glutamate [RHEA:24801]
